Pathway: Glyoxylate and dicarboxylate metabolism - Clavibacter capsici
KEGG pathway ccap00630
Organism: Clavibacter capsici (Prokaryotes > Bacteria > Actinomycetota > Clavibacter)
Derived from the reference map by orthology, which does not show that the pathway is active here.
Class: Metabolism > Carbohydrate metabolism

## Reactions
Propanoyl-CoA => (S)-Methylmalonyl-CoA. ATP + Propanoyl-CoA + HCO3- <=> ADP + Orthophosphate + (S)-Methylmalonyl-CoA (R01859, EC 6.4.1.3). Catalysed by acetyl-CoA/propionyl-CoA/long-chain acyl-CoA carboxylase, biotin carboxylase, biotin carboxyl carrier protein: AES38_04500; propionyl-CoA/long-chain acyl-CoA carboxylase carboxyl transferase subunit: AES38_04540.
2-Phosphoglycolate => Glycolate. 2-Phosphoglycolate + H2O <=> Glycolate + Orthophosphate (R01334, EC 3.1.3.18). Catalysed by phosphoglycolate phosphatase: AES38_13905.
Glycolate + Oxygen <=> Glyoxylate + Hydrogen peroxide (R00475, EC 1.1.3.15). Catalysed by glycolate dehydrogenase FAD-linked subunit: AES38_10090.
Hydrogen peroxide => Oxygen. 2 Hydrogen peroxide <=> Oxygen + 2 H2O (R00009, EC 1.11.1.6). Catalysed by catalase: AES38_03155, AES38_12835.
Glyoxylate + L-Glutamate => 2-Oxoglutarate + Glycine. Glycine + 2-Oxoglutarate <=> Glyoxylate + L-Glutamate (R00372, EC 2.6.1.-). Catalysed by 2-aminoadipate transaminase: AES38_14490.
Glyoxylate => Glycine. L-Alanine + Glyoxylate <=> Pyruvate + Glycine (R00369, EC 2.6.1.-). Catalysed by 2-aminoadipate transaminase: AES38_14490.
Glycine => L-Serine. 5,10-Methylenetetrahydrofolate + Glycine + H2O <=> Tetrahydrofolate + L-Serine (R00945, EC 2.1.2.1). Catalysed by glycine hydroxymethyltransferase: AES38_12170.
Glycine => Ammonia. Glycine + Tetrahydrofolate + NAD+ <=> 5,10-Methylenetetrahydrofolate + Ammonia + CO2 + NADH + H+ (R01221, EC 1.4.1.27). Catalysed by glycine cleavage system P protein (glycine dehydrogenase): AES38_10725; dihydrolipoyl dehydrogenase: AES38_07910; glycine cleavage system T protein (aminomethyltransferase): AES38_10735; glycine cleavage system H protein: AES38_10730.
Acetyl-CoA + Oxaloacetate <=> Citrate. Citrate + CoA <=> Acetyl-CoA + H2O + Oxaloacetate (R00351, EC 2.3.3.1, 2.3.3.5). Catalysed by citrate synthase: AES38_10605; 2-methylcitrate synthase: AES38_11490.
Citrate <=> cis-Aconitate. Citrate <=> cis-Aconitate + H2O (R01325, EC 4.2.1.3). Catalysed by aconitate hydratase A / 2-methylisocitrate dehydratase: acnA (AES38_07995).
cis-Aconitate <=> Isocitrate. Isocitrate <=> cis-Aconitate + H2O (R01900, EC 4.2.1.3). Catalysed by aconitate hydratase A / 2-methylisocitrate dehydratase: acnA.
2-Oxoglutarate + Glyoxylate => 2-Hydroxy-3-oxoadipate. 2-Hydroxy-3-oxoadipate + CO2 <=> 2-Oxoglutarate + Glyoxylate (R00474, EC 2.2.1.5). Catalysed by multifunctional 2-oxoglutarate metabolism enzyme: kgd (AES38_06230).
Glycolate => Glyoxylate. Glycolate + Acceptor <=> Glyoxylate + Reduced acceptor (R00476, EC 1.1.99.14). Catalysed by glycolate dehydrogenase FAD-linked subunit: AES38_10090.
L-Glutamate => L-Glutamine. ATP + L-Glutamate + Ammonia <=> ADP + Orthophosphate + L-Glutamine (R00253, EC 6.3.1.2). Catalysed by glutamine synthetase: AES38_07870, AES38_07880.
D-Glycerate => 2-Phospho-D-glycerate. D-Glycerate + ATP <=> 2-Phospho-D-glycerate + ADP (R08572, EC 2.7.1.165). Catalysed by glycerate 2-kinase: AES38_14410.
Acetate => Acetyl-CoA. ATP + Acetate + CoA <=> AMP + Diphosphate + Acetyl-CoA (R00235, EC 6.2.1.1). Catalysed by acetyl-CoA synthetase: AES38_04160, AES38_08665, AES38_09410.
N-Formylderivatives => Formate. 10-Formyltetrahydrofolate + H2O <=> Formate + Tetrahydrofolate (R00944, EC 3.5.1.10). Catalysed by formyltetrahydrofolate deformylase: purU (AES38_12220).

## Modules complete in this genome
Glycine cleavage system (M00621)
